Organism: Ovis aries

Ligands in cell-cell communication lists:
1. PMCH: listed by ConnectomeDB2025; inferred from the human pair; PMID 10421367, 10421368, 11375253, 11478907, 11839762

Receptor: MCHR1